Protein lipoylation via endogenous pathway in Cellulomonas denverensis

Class: Protein modification. Proteins placed by automatic annotation (unreviewed entries).

Sub-pathway: protein N(6)-(lipoyl)lysine from octanoyl-[acyl-carrier-protein]
Step 1 of 2: lipoyl(octanoyl) transferase (EC 2.3.1.181). Genes: lipB (HGA03_12240, A0A7X6KW99)
  octanoyl-[ACP] + L-lysyl-[protein] = N(6)-octanoyl-L-lysyl-[protein] + holo-[ACP] + H(+) [RHEA:17665]
Step 2 of 2: lipoyl synthase (EC 2.8.1.8). Genes: lipA (HGA03_12235, A0A7X6KWA5)
  [[Fe-S] cluster scaffold protein carrying a second [4Fe-4S](2+) cluster] + N(6)-octanoyl-L-lysyl-[protein] + 2 oxidized [2Fe-2S]-[ferredoxin] + 2 S-adenosyl-L-methionine + 4 H(+) = [[Fe-S] cluster scaffold protein] + N(6)-[(R)-dihydrolipoyl]-L-lysyl-[protein] + 4 Fe(3+) + 2 hydrogen sulfide + 2 5'-deoxyadenosine + 2 L-methionine + 2 reduced [2Fe-2S]-[ferredoxin] [RHEA:16585]
